L-rhamnose degradation in Robinsoniella peoriensis

Class: Carbohydrate degradation. Proteins placed by automatic annotation (unreviewed entries).

Sub-pathway: glycerone phosphate from L-rhamnose
Step 1 of 3: L-rhamnose isomerase (EC 5.3.1.14). Genes: rhaA (DSM106044_03300, A0A4U8Q5Y2)
  L-rhamnopyranose = L-rhamnulose [RHEA:23160]
